UDP-alpha-D-glucuronate biosynthesis in Nocardia neocaledoniensis

Class: Nucleotide-sugar biosynthesis. Proteins placed by automatic annotation (unreviewed entries).

Sub-pathway: UDP-alpha-D-glucuronate from UDP-alpha-D-glucose
Step 1 of 1: UDP-glucose 6-dehydrogenase (EC 1.1.1.22). Genes: DFR69_10476 (A0A317NLJ6)
  UDP-alpha-D-glucose + 2 NAD(+) + H2O = UDP-alpha-D-glucuronate + 2 NADH + 3 H(+) [RHEA:23596]
